EMBL GEMs Thermoanaerobacterium xylanolyticum LX 11: Oxidative Phosphorylation
Organism: Thermoanaerobacterium xylanolyticum LX 11
4 reactions and 4 genes.
The model file names no subsystems; reactions are grouped by the subsystem or pathway that their identifiers have in BiGG, VMH, KEGG or MetaCyc, so a group may be only a fragment of its pathway.

- ATP [cytosol] + H2O [cytosol] + Calcium [extracellular space] -> ADP [cytosol] + Calcium [cytosol] + H+ [cytosol] + Phosphate [cytosol]. Calcium transport via ABC system (EC 3.6.3.8), encoded by WP_013788462.1.
- L-Lactate + Ubiquinone-8 -> Pyruvate + Ubiquinol-8 in the cytosol. L-Lactate dehydrogenase (ubiquinone) (EC 1.1.2.3), encoded by WP_013787564.1.
- L-Lactate + Menaquinone 8 -> Menaquinol 8 + Pyruvate in the cytosol. L-Lactate dehydrogenase (menaquinone) (EC 1.1.2.3), encoded by WP_013787564.1.
- H+ + Nicotinamide adenine dinucleotide phosphate - reduced + Oxidized thioredoxin -> Nicotinamide adenine dinucleotide phosphate + Reduced thioredoxin in the cytosol. Thioredoxin reductase (NADPH) (EC 1.8.1.9), encoded by WP_013787186.1 or WP_013788224.1.